Organism: Homo sapiens

Predicted complexes listed under this subunit:
- TBCA, [this subunit], NAXE, DCPH1 [hu.MAP3]

Subunit: USP5